L-valine biosynthesis in Fictibacillus enclensis

Class: Amino-acid biosynthesis. Proteins placed by automatic annotation (unreviewed entries).

Sub-pathway: L-valine from pyruvate
Step 1 of 4: acetolactate synthase (EC 2.2.1.6). Genes: AS030_14475 (A0A0V8J9T5), AS030_14480 (A0A0V8JA45)
  2 pyruvate + H(+) = (2S)-2-acetolactate + CO2 [RHEA:25249]
Step 2 of 4: ketol-acid reductoisomerase (NADP(+)) (EC 1.1.1.86); ketol-acid reductoisomerase [NAD(P)(+)] (EC 1.1.1.383). Genes: ilvC (AS030_14485, A0A0V8J9Q6)
  (2R)-2,3-dihydroxy-3-methylbutanoate + NADP(+) = (2S)-2-acetolactate + NADPH + H(+) [RHEA:22068]
  (2R,3R)-2,3-dihydroxy-3-methylpentanoate + NADP(+) = (S)-2-ethyl-2-hydroxy-3-oxobutanoate + NADPH + H(+) [RHEA:13493]
Step 3 of 4: dihydroxy-acid dehydratase (EC 4.2.1.9). Genes: ilvD (AS030_14470, A0A0V8JA09)
  (2R)-2,3-dihydroxy-3-methylbutanoate = 3-methyl-2-oxobutanoate + H2O [RHEA:24809]
  (2R,3R)-2,3-dihydroxy-3-methylpentanoate = (S)-3-methyl-2-oxopentanoate + H2O [RHEA:27694]
Step 4 of 4: branched-chain-amino-acid transaminase (EC 2.6.1.42). Genes: ilvE (AS030_14465, A0A0V8J9R0)
  L-valine + 2-oxoglutarate = 3-methyl-2-oxobutanoate + L-glutamate [RHEA:24813]
  L-leucine + 2-oxoglutarate = 4-methyl-2-oxopentanoate + L-glutamate [RHEA:18321]
  L-isoleucine + 2-oxoglutarate = (S)-3-methyl-2-oxopentanoate + L-glutamate [RHEA:24801]
